A KEGG organism pathway
Organism: Tatumella citrea (Prokaryotes > Bacteria > Enterobacteria > Tatumella)
Derived from the reference map by orthology, which does not show that the pathway is active here.

Interactions and regulation (reference wiring, genes placed by orthology)
A7K98_10865 [cheA] activates A7K98_10840 [cheY] and A7K98_10845 [cheB] by phosphorylation.
A7K98_10845 [cheB] activates and inhibits A7K98_10855 [tsr]/A7K98_17040 [tsr] by demethylation.
A7K98_10855 [tsr]/A7K98_17040 [tsr] activates the complex of A7K98_10860 [cheW] + A7K98_10865 [cheA].
A7K98_10840 [cheY] acts indirectly on the complex of A7K98_11115 [fliN] + A7K98_11110 [fliM] + A7K98_11080 [fliG].
The complex of A7K98_11115 [fliN] + A7K98_11110 [fliM] + A7K98_11080 [fliG] acts indirectly on the complex of A7K98_10875 [motA] + A7K98_10870 [motB].
A7K98_10850 [cheR] activates and inhibits A7K98_10855 [tsr]/A7K98_17040 [tsr] by methylation.
A7K98_10835 [cheZ] inhibits A7K98_10840 [cheY] by dephosphorylation.
A7K98_11115 [fliN] inhibits A7K98_10840 [cheY] by dephosphorylation.
Maltose activates A7K98_03035 [malE].
D-Ribose activates A7K98_19185 [rbsB]/A7K98_20235 [rbsB].
D-Galactose activates A7K98_13350 [mglB].
Dipeptide activates A7K98_18900 [dppA].
Serine activates A7K98_10855 [tsr]/A7K98_17040 [tsr].

Genes
A7K98_10855: methyl-accepting chemotaxis protein II [K05874]
A7K98_17040: chemotaxis protein [K05874]
A7K98_03035: maltose ABC transporter substrate-binding protein MalE [K10108]
A7K98_19185: ABC transporter substrate-binding protein [K10439]
A7K98_20235: D-ribose ABC transporter substrate-binding protein RbsB [K10439]
A7K98_13350: methyl-galactoside ABC transporter substrate-binding protein [K10540]
A7K98_18900: peptide ABC transporter substrate-binding protein [K12368]
A7K98_10865: chemotaxis protein CheA [K03407; EC 2.7.13.3]
A7K98_10860: chemotaxis protein CheW [K03408]
A7K98_10840: two-component system response regulator [K03413]
A7K98_10835: protein phosphatase CheZ [K03414]
A7K98_10845: chemotaxis response regulator protein-glutamate methylesterase [K03412; EC 3.1.1.61, 3.5.1.44]
A7K98_10850: chemotaxis protein-glutamate O-methyltransferase [K00575; EC 2.1.1.80]
A7K98_11080: flagellar motor switch protein FliG [K02410]
A7K98_11110: flagellar motor switch protein FliM [K02416]
A7K98_11115: flagellar motor switch protein FliN [K02417]
A7K98_10875: flagellar motor stator protein MotA [K02556]
A7K98_10870: flagellar motor protein MotB [K02557]

Name of this pathway: Bacterial chemotaxis - Tatumella citrea
KEGG pathway tci02030
Class: Cellular Processes > Cell motility
